EMBL GEMs Azoarcus olearius DQS4: genome-scale metabolic model of Azoarcus olearius DQS4
Built automatically with CarveMe from the RefSeq genome (Machado et al. 2018, PMID 30192979).

The model has 1736 reactions, 1253 metabolites and 877 genes. Metabolites by compartment: cytosol 870, periplasm 231, extracellular space 152.
The model file names no subsystems; reactions are grouped by the subsystem or pathway that their identifiers have in BiGG, VMH, KEGG or MetaCyc, so a group may be only a fragment of its pathway.

Subsystems (reactions, genes):
- Glycerophospholipid metabolism: 183, 24
- Exchange and demand reactions: 153, 0
- Transport, Inner Membrane: 143, 64
- Cofactor and Prosthetic Group Biosynthesis: 129, 123
- Cell Envelope Biosynthesis: 114, 54
- Nucleotide Salvage Pathway: 89, 54
- Alternate Carbon Metabolism: 79, 79
- Transport, Outer Membrane Porin: 77, 3
- Membrane Lipid Metabolism: 54, 33
- Transport: 47, 42
- Inorganic Ion Transport and Metabolism: 38, 35
- Lipopolysaccharide Biosynthesis / Recycling: 34, 28
- Transport, Outer Membrane: 33, 11
- Arginine and proline metabolism: 30, 30
- Murein Recycling: 27, 22
- PHAs Metabolism: 24, 3
- Aromatic Compounds Degradation, Toluene Pathway: 24, 10
- Transport, extracellular: 24, 10
- Oxidative Phosphorylation: 24, 38
- Purine and Pyrimidine Biosynthesis: 23, 23
- Glycolysis / Gluconeogenesis: 21, 27
- Tyrosine, Tryptophan, and Phenylalanine Metabolism: 20, 25
- Folate Metabolism: 16, 17
- Valine, leucine, and isoleucine metabolism: 15, 14
- Methionine Metabolism: 15, 15
- Nitrogen metabolism: 14, 22
- Reactions with no subsystem: 14, 15
- Threonine and Lysine Metabolism: 13, 15
- Histidine metabolism: 12, 14
- Lysine metabolism: 11, 5
- Cysteine Metabolism: 11, 19
- Alanine and Aspartate Metabolism: 11, 12
- Murein Biosynthesis: 11, 7
- Citric Acid Cycle: 10, 14
- Pyruvate metabolism: 8, 12
- Pentose phosphate pathway: 8, 7
- Tyrosine metabolism: 7, 3
- Phosphate and sulfur: 7, 1
- Glycine and Serine Metabolism: 7, 7
- Anaplerotic Reactions: 7, 8
- Vitamins and Cofactor Biosynthesis: 6, 4
- Aromatic Compound degradation: 6, 3
- Energy Metabolism: 6, 8
- Lipids: 5, 2
- Methylglyoxal Metabolism: 4, 7
- Putative Transporters: 4, 1
- Valine, leucine and isoleucine degradation: 4, 3
- Fatty acid activation: 4, 4
- Glutamate metabolism: 4, 6
- Aromatic Compounds Degradation, B Ketoadipate pathway: 3, 5
- 4 hydroxyphenylacetate catabolism: 3, 2
- Fatty Acid Degradation: 3, 4
- Amino acids and related molecules: 3, 2
- Butanoate metabolism: 3, 2
- Nucleotides and nucleic acids: 3, 3
- Carbohydrates and related molecules: 3, 1
- Sulfur metabolism: 3, 3
- Nucleotides: 3, 3
- Pyrimidine metabolism: 3, 1
- Fructose and mannose metabolism: 3, 4
- Glyoxylate and dicarboxylate metabolism: 3, 6
- Glycine, serine, alanine, and threonine metabolism: 3, 2
- Purine synthesis: 2, 1
- Thiamine metabolism: 2, 0
- TCA cycle: 2, 2
- Redox Metabolism: 2, 2
- Transport, ABC system: 2, 5
- Nucleotide Metabolism: 2, 2
- Purine metabolism: 2, 1
- Folate biosynthesis: 2, 1
- Riboflavin metabolism: 2, 3
- Photosynthesis: 2, 1
- Central Metabolism: 2, 2
- Galactose metabolism: 2, 1
- Glutathione metabolism: 2, 2
- NAD Metabolism: 2, 1
- Biomass and maintenance functions: 2, 3
- Amino Acid Metabolism: 2, 5
- Gluconeogenesis: 2, 3
- Respiration: 2, 2
- Benzoate degradation: 1, 3
- Urea cycle and metabolism of amino groups: 1, 1
- Aminosugars metabolism: 1, 0
- Propanoate metabolism: 1, 1
- Coenzymes and prosthetic groups: 1, 0
- Purine metabolism (De novo): 1, 2
- Stickland Reaction: 1, 1
- Alternate Carbon and Nitrogen source, Amines and Polyamines Metabolism: 1, 1
- Other Amino Acid Metabolism: 1, 1
- UTP/CTP de novo Synthesis: 1, 0
- Phenylacetyl-CoA pathway: 1, 3
- Methane metabolism: 1, 3
- Wood Ljungadhl Pathway: 1, 1
- Iron uptake and metabolism: 1, 3
- Membrane bioenergetics: 1, 1
- Glycerolipid metabolism: 1, 2
- Calvin cycle/Pentose phosphate pathway: 1, 1
- Terpenoid backbone biosynthesis: 1, 1
- Starch and sucrose metabolism: 1, 1
- Polyprenyl Metabolism: 1, 1
- Respiratory chain: 1, 1
- Aromatic Acid Breakdown: 1, 0
- Phenylalanine metabolism: 1, 0
- Fatty Acid Metabolism: 1, 0
- Pentose and glucuronate interconversions: 1, 0
- Secondary transporters: 1, 0
- Oxidoreduction of electron transfer metabolites: 1, 1
- SUCC transport: 1, 1
- Cofactor and Prosthetic Group Metabolism: 1, 6
- Tryptophan metabolism: 1, 2
- UREA CYCLE: 1, 3

Biomass reaction Biomass reaction: 0.000215957 10-Formyltetrahydrofolate + 0.497466 L-Alanine + 0.000215957 S-Adenosyl-L-methionine + 0.286451 L-Arginine + 0.233442 L-Asparagine + 0.233442 L-Aspartate + 52.4155 ATP + 0.00504062 Calcium + 0.00504062 Chloride + 0.000557809 Coenzyme A + 9.68419e-05 Co2+ + 0.129292 CTP + 0.000686609 Cu2+ + 0.0886878 L-Cysteine + 0.0253397 DATP + 0.0261638 DCTP + 0.0261638 DGTP + 0.0253397 DTTP + 0.000215957 Flavin adenine dinucleotide oxidized + 0.00650293 Fe2+ + 0.00756142 Fe3+ + 0.254849 L-Glutamine + 0.254849 L-Glutamate + 0.59329 Glycine + 0.208303 GTP + 47.0666 H2O + 0.0917461 L-Histidine + 0.281354 L-Isoleucine + 0.189029 Potassium + 0.436303 L-Leucine + 0.332324 L-Lysine + 0.148832 L-Methionine + 0.00840103 Magnesium + 0.000215957 5,10-Methylenetetrahydrofolate + 0.000669178 Mn2+ + 9.68419e-05 Menaquinol 8 + 0.00177318 Nicotinamide adenine dinucleotide + 0.000432883 Nicotinamide adenine dinucleotide phosphate + 0.179414 L-Phenylalanine + 0.214074 L-Proline + 0.000215957 Pyridoxal 5'-phosphate + 0.000215957 Riboflavin + 0.208977 L-Serine + 0.004201 Sulfate + 0.000215957 5,6,7,8-Tetrahydrofolate + 0.000215957 Thiamine diphosphate + 0.245675 L-Threonine + 0.0550478 L-Tryptophan + 0.133541 L-Tyrosine + 0.0968419 Undecaprenyl-diphospho-N-acetylmuramoyl-(N-acetylglucosamine)-L-ala-D-glu-meso-2,6-diaminopimeloyl-D-ala-D-ala + 0.139553 UTP + 0.409798 L-Valine + 0.000330231 Zinc => 52.2462 ADP + 52.2462 H+ + 52.242 Phosphate + 0.749462 Diphosphate